Organism: Thermomonas carbonis. Proteins placed by automatic annotation (unreviewed entries).

Member: dTDP-4-dehydrorhamnose reductase (EC 1.1.1.133). Genes: rfbD (H9L16_01045, A0A7G9SQY8)
  dTDP-beta-L-rhamnose + NADP(+) = dTDP-4-dehydro-beta-L-rhamnose + NADPH + H(+) [RHEA:21796]

Pathway: LPS O-antigen biosynthesis (bacterial outer membrane biogenesis) in Thermomonas carbonis.
